ecModel_batch (Yeast-Species-GEMs, ec_Komagataella_pastoris_GEM): Synthesis and degradation of ketone bodies
Organism: Komagataella pastoris (genes given as their S. cerevisiae orthologs)
6 reactions and 2 genes.

- 2 acetyl-CoA + 0.00026455 prot_P41338 => acetoacetyl-CoA + CoA in the cytoplasm. acetyl-CoA C-acetyltransferase (No1), encoded by ERG10 [YPL028W].
- acetoacetyl-CoA + acetyl-CoA + H2O + 6.0386e-05 prot_P54839 => 3-hydroxy-3-methylglutaryl-CoA + CoA + H+ in the cytoplasm. hydroxymethylglutaryl CoA synthase (No1), encoded by ERG13 [YML126C].
- acetoacetyl-CoA + CoA + 5.5556e-11 prot_P41338 => 2 acetyl-CoA in the cytoplasm. acetyl-CoA C-acetyltransferase (reversible) (No1), encoded by ERG10 [YPL028W].
- 2 acetyl-CoA [mitochondrion] + 0.00026455 prot_P41338 [cytoplasm] => acetoacetyl-CoA [mitochondrion] + CoA [mitochondrion]. acetyl-CoA C-acetyltransferase (No1), encoded by ERG10 [YPL028W].
- acetoacetyl-CoA [mitochondrion] + acetyl-CoA [mitochondrion] + H2O [mitochondrion] + 6.0386e-05 prot_P54839 [cytoplasm] => 3-hydroxy-3-methylglutaryl-CoA [mitochondrion] + CoA [mitochondrion] + H+ [mitochondrion]. hydroxymethylglutaryl CoA synthase (No1), encoded by ERG13 [YML126C].
- acetoacetyl-CoA [mitochondrion] + CoA [mitochondrion] + 5.5556e-11 prot_P41338 [cytoplasm] => 2 acetyl-CoA [mitochondrion]. acetyl-CoA C-acetyltransferase (reversible) (No1), encoded by ERG10 [YPL028W].

Genes: ERG10, ERG13